A KEGG organism pathway
Organism: Bifidobacterium pullorum subsp. gallinarum (Prokaryotes > Bacteria > Actinomycetota > Bifidobacterium)
Genes are placed on KEGG's reference pathway by orthology. The organism may not use every step.

## Reactions
Digalactosylceramide => Galactosylceramide. Digalactosylceramide + H2O <=> Galactosylceramide + D-Galactose (R04019, EC 3.2.1.22). Catalysed by alpha-galactosidase: ESN35_00135, ESN35_00530, ESN35_10075.
Lactosylceramide => Glucosylceramide. Lactosylceramide + H2O <=> Glucosylceramide + D-Galactose (R03355, EC 3.2.1.23). Catalysed by beta-galactosidase: ESN35_00905, ESN35_02645.
alpha-D-Galactosyl-(1->4)-beta-D-galactosyl-(1->4)-beta-D-glucosyl-(1<->1)-ceramide => Lactosylceramide. alpha-D-Galactosyl-(1->4)-beta-D-galactosyl-(1->4)-beta-D-glucosyl-(1<->1)-ceramide + H2O <=> D-Galactose + Lactosylceramide (R03618, EC 3.2.1.22). Catalysed by alpha-galactosidase: ESN35_00135, ESN35_00530, ESN35_10075.

The pathway described above: Sphingolipid metabolism - Bifidobacterium pullorum subsp. gallinarum
KEGG pathway bgx00600
Class: Metabolism > Lipid metabolism
